# Coenzyme metabolism > chlorophyll metabolism > chlorophyll catabolism > chlorophyll dephytylase (CLD)

Organism: Chara braunii
Source: MapMan bin assignment (PLAZA 5.0)

Genes assigned to this bin (1):
- CBR_g23820

Identifier: 7.13.2.2
Parent bin: Coenzyme metabolism > chlorophyll metabolism > chlorophyll catabolism
